Pathway: Novobiocin biosynthesis - Phosphitispora sp. TUW77
KEGG pathway phos00401
Organism: Phosphitispora sp. TUW77 (Prokaryotes > Bacteria > Clostridia > Phosphitispora)
Projected from a reference pathway through KEGG orthologs, so not all of it need apply to this organism.
Only part of this genome's gene assignments is listed here.
Class: Metabolism > Biosynthesis of other secondary metabolites

## Reactions
  L-Tyrosine <=> 3-(4-Hydroxyphenyl)pyruvate. L-Tyrosine + 2-Oxoglutarate <=> 3-(4-Hydroxyphenyl)pyruvate + L-Glutamate (R00734, EC 2.6.1.9). Catalysed by histidinol-phosphate aminotransferase: hisC (ABFY19_02530).
